Organism: Mus musculus (translated from human by orthology)
Evidence: text mining, prediction, high-throughput screens or automatic expansion of pathway diagrams; not curated as such by hand

Text-mined or predicted regulation:
Transcription factors without a cited paper, each regulates transcription of [this gene product]: Ctcf, E2f4, Esr1, Fos, Hnf4a, Tfap2c, Vdr, Znf263 [PAZAR, DoRothEA confidence D]; Klf1, Mbd1, Nfkb1 [ReMap, DoRothEA confidence D]

Target: Card19
Identifier: Q9D1I2
Protein name: Caspase recruitment domain-containing protein 19